# beta-Lactam resistance - Aneurinibacillus sp. XH2
KEGG pathway anx01501
Organism: Aneurinibacillus sp. XH2 (Prokaryotes > Bacteria > Bacilli > Aneurinibacillus)
The steps and any description are KEGG's general ones. This genome's genes are matched to them by orthology.
Class: Human Diseases > Drug resistance: antimicrobial

Interactions and regulation (reference wiring, genes placed by orthology)
ACH33_08435 [penP] inhibits beta-Lactam antibiotics.
beta-Lactam antibiotics inhibits ACH33_13800 [pbp1b], ACH33_14210 [pbp2A] and ACH33_12095 [abcA].
beta-Lactam antibiotics indirectly activates ACH33_12925 [oppA] group (ACH33_12925 [oppA], ACH33_12920 [oppB], ACH33_12915 [oppC], ACH33_12910 [oppD], ACH33_12905 [oppF]).

Genes
ACH33_12925: peptide-binding protein [K15580]
ACH33_12920: peptide ABC transporter permease [K15581]
ACH33_12915: diguanylate cyclase [K15582]
ACH33_12910: peptide ABC transporter ATP-binding protein [K15583]
ACH33_12905: peptide ABC transporter ATP-binding protein [K10823]
ACH33_08435: hypothetical protein [K17836; EC 3.5.2.6]
ACH33_12095: multidrug ABC transporter permease [K18104; EC 7.6.2.2]
ACH33_13800: hypothetical protein [K03693]
ACH33_14210: hypothetical protein [K12555; EC 2.4.99.28, 3.4.16.4]
